Pathway: Cytoskeleton in muscle cells - Xiphias gladius (swordfish)
KEGG pathway xgl04820
Organism: Xiphias gladius (swordfish) (Eukaryotes > Animals > Fishes > other Teleostei)
Projected from a reference pathway through KEGG orthologs, so not all of it need apply to this organism.
Class: Cellular Processes > Cell motility

[Genes]
- ampd3a (120789988): LOW QUALITY PROTEIN: AMP deaminase 3 [K01490; EC 3.5.4.6]
- ampd3b (120792659): AMP deaminase 3b isoform X1 [K01490; EC 3.5.4.6]
- ampd2b (120803846): AMP deaminase 2 [K01490; EC 3.5.4.6]
- ampd1 (120803854): AMP deaminase 1 isoform X1 [K01490; EC 3.5.4.6]
- 120807088: AMP deaminase 2-like isoform X1 [K01490; EC 3.5.4.6]
- atp1a3b (120784055): sodium/potassium-transporting ATPase subunit alpha-3b isoform X1 [K01539; EC 7.2.2.13]
- atp1a3a (120786164): sodium/potassium-transporting ATPase subunit alpha-3a [K01539; EC 7.2.2.13]
- 120798093: sodium/potassium-transporting ATPase subunit alpha-1 [K01539; EC 7.2.2.13]
- 120798101: sodium/potassium-transporting ATPase subunit alpha-1 [K01539; EC 7.2.2.13]
- atp1a2a (120798710): sodium/potassium-transporting ATPase subunit alpha-2 [K01539; EC 7.2.2.13]
- atp1b4 (120784992): protein ATP1B4 isoform X1 [K01540]
- atp1b1a (120790577): sodium/potassium-transporting ATPase subunit beta-1a [K01540]
- atp1b3b (120791529): sodium/potassium-transporting ATPase subunit beta-3b [K01540]
- atp1b2a (120797070): sodium/potassium-transporting ATPase subunit beta-2a [K01540]
- atp1b1b (120798143): sodium/potassium-transporting ATPase subunit beta-1b [K01540]
- atp1b3a (120798695): sodium/potassium-transporting ATPase subunit beta-3a [K01540]
- atp1b2b (120802758): sodium/potassium-transporting ATPase subunit beta-2b isoform X1 [K01540]
- eno1b (120783406): enolase 1b, (alpha) [K01689; EC 4.2.1.11]
- 120784103: gamma-enolase-like [K01689; EC 4.2.1.11]
- 120786334: gamma-enolase-like [K01689; EC 4.2.1.11]
- eno3 (120797267): beta-enolase [K01689; EC 4.2.1.11]
- eno1a (120803828): enolase 1a, (alpha) isoform X1 [K01689; EC 4.2.1.11]
- 120788714: disheveled-associated activator of morphogenesis 1-like isoform X1 [K04512]
- daam1a (120795050): disheveled-associated activator of morphogenesis 1 [K04512]
- daam2 (120795077): disheveled-associated activator of morphogenesis 2 isoform X1 [K04512]
- thbs3a (120784431): thrombospondin-3a [K04659]
- 120790718: cartilage oligomeric matrix protein [K04659]
- 120794825: thrombospondin-2-like isoform X1 [K04659]
- thbs2a (120796224): thrombospondin-2 [K04659]
- thbs4a (120805246): thrombospondin-4a [K04659]
- thbs4b (120806849): thrombospondin-4-B [K04659]
- dcn (120801417): decorin [K04660]
- lama2 (120789050): laminin, alpha 1/2 [K05637]
- lama1 (120790020): laminin, alpha 1/2 [K05637]
- actb1 (120799714): actin, cytoplasmic 1 isoform X1 [K05692]
- 120804648: actin beta/gamma 1 [K05692]
- actb2 (120807260): actin, cytoplasmic 2 [K05692]
- 120794148: vinculin isoform X1 [K05700]
- 120796049: vinculin-like isoform X1 [K05700]
- fn1b (120795024): fibronectin 1b isoform X1 [K05717]
- fn1a (120801800): fibronectin 1a [K05717]
- itgb1a (120789960): integrin beta-1a isoform X1 [K05719]
- 120798697: integrin beta-1-like isoform X1 [K05719]
- myl1 (120801434): myosin light chain 1 [K05738]
- diaph1 (120785061): diaphanous 1 [K05740]
- diaph2 (120785189): diaphanous 2 [K05741]
- 120792858: diaphanous 3 [K05745]
- 120787487: troponin C, slow skeletal and cardiac muscles [K05865]
- tnnc1a (120804420): troponin C, slow skeletal and cardiac muscles [K05865]
- sptan1 (120806220): spectrin alpha chain, non-erythrocytic 1 isoform X1 [K06114]
- 120792235: spectrin beta chain, non-erythrocytic 4-like [K06115]
- sptbn5 (120795177): spectrin beta chain, non-erythrocytic 5 isoform X1 [K06115]
- sptbn4a (120802918): spectrin beta chain, non-erythrocytic 4 [K06115]
- col1a2 (120786179): collagen alpha-2(I) chain isoform X1 [K06236]
- col1a1b (120794174): collagen, type I, alpha 1b isoform X1 [K06236]
- col1a1a (120807554): collagen, type I, alpha 1a [K06236]
- col4a4 (120792016): collagen alpha-4(IV) chain [K06237]
- col4a3 (120792259): collagen alpha-5(IV) chain [K06237]
- col4a6 (120797214): LOW QUALITY PROTEIN: collagen alpha-6(IV) chain [K06237]
- col4a5 (120797215): collagen alpha-5(IV) chain isoform X1 [K06237]
- 120799051: collagen alpha-5(IV) chain-like [K06237]
- 120799052: collagen alpha-4(IV) chain-like [K06237]
- col4a2 (120801490): collagen alpha-2(IV) chain isoform X1 [K06237]
- col4a1 (120801496): collagen alpha-1(IV) chain [K06237]
- 120783570: collagen alpha-6(VI) chain-like isoform X1 [K06238]
- 120783917: collagen alpha-6(VI) chain-like [K06238]
- col6a1 (120798702): collagen alpha-1(VI) chain [K06238]
- col6a2 (120798832): collagen alpha-2(VI) chain [K06238]
- 120801289: collagen alpha-2(VI) chain-like isoform X1 [K06238]
- 120801312: collagen alpha-3(VI) chain-like isoform X1 [K06238]
- agrn (120803756): agrin [K06254]
- hspg2 (120803450): basement membrane-specific heparan sulfate proteoglycan core protein isoform X1 [K06255]
- 120803712: dystroglycan 1 [K06265]
- dag1 (120807246): dystroglycan 1 [K06265]
- tln2a (120789808): talin-2a [K06271]
- tln2b (120793006): talin-2 isoform X1 [K06271]
- tln1 (120806895): talin-1 isoform X1 [K06271]
- zyx (120784076): zyxin [K06273]
- itga2b (120788389): integrin alpha-IIb [K06476]
- itga1 (120806296): integrin alpha-1 isoform X1 [K06480]
- itga2.2 (120804918): integrin alpha-2 [K06481]
- 120788028: integrin alpha-3-like isoform X1 [K06482]
- itga3b (120794238): integrin alpha-3b [K06482]
- itga4 (120801166): integrin alpha-4 isoform X1 [K06483]
- itga5 (120803545): integrin alpha-5 [K06484]
- 120807542: integrin alpha-5-like [K06484]
- 120785772: integrin alpha-6-like isoform X1 [K06485]
- 120798569: integrin alpha-6-like isoform X1 [K06485]
- itga6a (120801471): integrin alpha-6 isoform X1 [K06485]
- itgav (120801589): integrin alpha-V isoform X1 [K06487]
- itgb3a (120783198): integrin beta-3a [K06493]
- 120794082: integrin beta-3-like [K06493]
- itgb4 (120794325): integrin beta-4 isoform X1 [K06525]
- itga7 (120807408): integrin alpha-7 isoform X1 [K06583]
- itga8 (120783880): integrin alpha 8 [K06584]
- itga9 (120796435): integrin alpha 9 [K06585]
- itga10 (120783714): integrin alpha 10 [K06586]
- itga11b (120793289): integrin alpha 11 [K06587]
- itga11a (120795206): integrin alpha 11 [K06587]
- itgb5 (120801319): integrin beta 5 [K06588]
- itgb6 (120796563): integrin beta-6 isoform X1 [K06589]
- itgb8 (120786935): integrin beta-8 [K06591]
- fbn1 (120788044): fibrillin-1 [K06825]
- nid1a (120796566): nidogen-1 [K06826]
- nid2a (120798036): nidogen-2 isoform X1 [K06826]
- 120799784: nidogen-1-like isoform X1 [K06826]
- 120790329: desmoglein-2-like [K07597]
- dsc2l (120798490): desmocollin 2 like [K07601]
- vimr2 (120785425): desmin [K07606]
- 120799273: vimentin A2-like [K07606]
- 120807420: vimentin-like [K07606]
- ngs (120789179): desmin [K07610]
- desmb (120798088): desmin [K07610]
- desma (120801520): desmin [K07610]
- lmnb1 (120787521): lamin-B1 [K07611]
- lmnb2 (120790632): lamin-B2 isoform X1 [K07611]
- lmnl3 (120794357): lamin L3 isoform X1 [K07611]
- bgnb (120804439): biglycan [K08118]
- col9a2 (120786700): collagen type IX alpha [K08131]
- col9a1c (120786772): collagen type IX alpha [K08131]
- col9a1b (120796554): collagen type IX alpha [K08131]
- col9a1a (120800311): collagen type IX alpha [K08131]
- col9a3 (120803809): collagen type IX alpha [K08131]
- capn3b (120788896): calpain-3 [K08573; EC 3.4.22.54]
- capn3a (120795487): calpain-3 [K08573; EC 3.4.22.54]
- ank2b (120797337): ankyrin-2 [K09255]
- ank2a (120800640): ankyrin-2 [K09255]
- 120784348: tropomyosin 3 [K09290]
- tpm3 (120786838): tropomyosin 3 [K09290]
- 120783033: cysteine and glycine-rich protein [K09377]
- csrp3 (120788667): cysteine and glycine-rich protein [K09377]
- csrp2 (120800155): cysteine and glycine-rich protein [K09377]
- csrp1a (120803516): cysteine and glycine-rich protein [K09377]
- jupb (120788444): junction plakoglobin isoform X1 [K10056]
- 120800165: junction plakoglobin-like [K10056]
- myl2b (120805274): myosin, light chain 2b, regulatory, cardiac, slow [K10351]
- myl2a (120807528): myosin regulatory light chain 2a [K10351]
- 120788017: myosin-9-like isoform X1 [K10352]
- 120788408: myosin-10 isoform X1 [K10352]
- 120800322: myosin-9-like isoform X1 [K10352]
- myh11a (120800829): myosin-11a isoform X1 [K10352]
- capza1a (120783304): F-actin-capping protein subunit alpha-1a [K10364]
- 120793437: F-actin-capping protein subunit alpha-2 [K10364]
- capza1b (120803767): F-actin-capping protein subunit alpha-1b [K10364]
- capzb (120783062): F-actin-capping protein subunit beta isoform X1 [K10365]
- dmd (120797993): dystrophin [K10366]
- tmod4 (120784357): tropomodulin [K10370]
- tmod2 (120792295): tropomodulin [K10370]
- tmod1 (120800459): tropomodulin [K10370]
- tnnt1 (120783455): troponin T, slow skeletal muscle [K10372]
- 120794591: troponin T, slow skeletal muscle [K10372]
- tpm1 (120792843): tropomyosin alpha-1 chain isoform X1 [K10373]
- tpm2 (120806161): tropomyosin beta chain isoform X1 [K10373]
- tpm4a (120791155): tropomyosin 4 [K10375]
- 120798940: tropomyosin 4 [K10375]
- dspa (120798662): desmoplakin isoform X1 [K10381]
- plecb (120783895): plectin [K10388]
- pleca (120786785): plectin [K10388]
- trim54 (120789286): tripartite motif-containing protein 54 [K10653]
- trim55b (120789553): tripartite motif-containing protein 55 [K10654]
- 120800227: tripartite motif-containing protein 55 [K10654]
- trim101 (120804434): tripartite motif-containing protein 55 [K10654]
- trim63a (120787431): tripartite motif-containing protein 63 [K10655; EC 2.3.2.27]
- 120803794: troponin C, skeletal muscle [K12042]
- tnnc2 (120804427): troponin C, skeletal muscle [K12042]
- 120792923: troponin I, fast skeletal muscle-like [K12043]
- tnnt2b (120783032): troponin T, cardiac muscle [K12045]
- tnnt2d (120793682): troponin T, cardiac muscle [K12045]
- tnnt2c (120797019): troponin T, cardiac muscle [K12045]
- tnnt2a (120803521): troponin T, cardiac muscle [K12045]
- tnnt2e (120803899): troponin T, cardiac muscle [K12045]
- 120790167: troponin T, fast skeletal muscle [K12046]
- tnnt3a (120793119): troponin T, fast skeletal muscle [K12046]
- actc1a (120788983): actin, alpha cardiac muscle 1a [K12314]
- 120795307: actin, alpha cardiac muscle 1 [K12314]
- 120795337: actin, alpha cardiac muscle [K12314]
- acta1a (120800720): actin alpha 1, skeletal muscle a [K12314]
- acta1b (120804960): actin alpha 1, skeletal muscle b [K12314]
- mybpc1 (120800810): myosin-binding protein C, slow-type [K12557]
- mybpc2a (120784112): myosin-binding protein C, fast-type [K12558]
- 120794295: myosin-binding protein C, fast-type [K12558]
- sgcd (120802401): delta-sarcoglycan [K12563]
- sgcg (120792460): gamma-sarcoglycan [K12564]
- sgca (120794053): alpha-sarcoglycan [K12565]
- sgcb (120790909): beta-sarcoglycan [K12566]
- ttn.1 (120801371): titin [K12567; EC 2.7.11.1]
- ttn.2 (120801508): titin [K12567; EC 2.7.11.1]
- mybpc3 (120785289): myosin-binding protein C, cardiac-type [K12568]
- 120803796: emerin [K12569]
- emd (120803984): emerin [K12569]
- lmna (120784774): lamin isoform X1 [K12641]
- 120786086: lamin A/C [K12641]
- pkp2 (120797260): plakophilin 2 [K12642]
- myl13 (120798562): myosin light chain 3 [K12749]
- myl4 (120788377): myosin light chain 4 [K12750]
- 120806890: myosin light chain 4 [K12750]
- 120806038: myosin regulatory light chain 5 [K12753]
- myl7 (120804661): myosin regulatory light chain 2, atrial isoform isoform X1 [K12754]
- myl9b (120783081): myosin regulatory light polypeptide 9b [K12755]
- mylpfa (120785959): myosin light chain, phosphorylatable, fast skeletal muscle a [K12758]
- elna (120792072): elastin [K14211]
- fhl1a (120785030): four and a half LIM domains protein 1a [K14365]
- 120803120: four and a half LIM domains protein 1-like [K14365]
- 120801385: four and a half LIM domains protein 2 [K14380]
- 120784517: syndecan-2-like [K16336]
- sdc2 (120786322): syndecan-2 [K16336]
- sdc3 (120786843): syndecan 3 [K16337]
- 120789159: syndecan 4 [K16338]
- sdc4 (120807300): syndecan 4 [K16338]
- thbs1b (120788903): thrombospondin-1 [K16857]
- 120795957: thrombospondin-1-like [K16857]
- fbln2 (120783439): fibulin-2 isoform X1 [K17307]
- fbln1 (120793170): fibulin-1 isoform X1 [K17307]
- 120797940: fibulin-1-like isoform X1 [K17307]
- 120803536: fibulin-2-like isoform X1 [K17307]
- obscna (120790743): obscurin [K17531; EC 2.7.11.1]
- obscnb (120798515): obscurin isoform X1 [K17531; EC 2.7.11.1]
- neb (120801151): nebulin [K18267]
- syne1b (120795232): nesprin-1 isoform X1 [K19326]
- 120794025: SUN domain-containing protein 1/2 [K19347]
- si:dkey-92f12.2 (120800600): SUN domain-containing protein 1/2 [K19347]
- sun1 (120806375): SUN domain-containing protein 1/2 [K19347]
- lbr (120788738): delta(14)-sterol reductase LBR isoform X1 [K19532; EC 1.3.1.70]
- col11a2 (120786463): collagen alpha-2(XI) chain [K19721]
- col11a1a (120790031): collagen, type XI, alpha 1a isoform X1 [K19721]
- col24a1 (120790680): collagen alpha-1(XXIV) chain [K19721]
- 120798370: collagen alpha-1(II) chain-like [K19721]
- 120799265: collagen alpha-1(XI) chain-like [K19721]
- 120800434: collagen alpha-1(XI) chain-like [K19721]
- col5a2a (120801295): collagen, type V, alpha 2a [K19721]
- col27a1b (120804634): collagen alpha-1(XXVII) chain B isoform X1 [K19721]
- si:dkey-61l1.4 (120805025): collagen alpha-1(I) chain [K19721]
- col5a3a (120806354): collagen, type V, alpha 3a isoform X1 [K19721]
- si:ch211-196i2.1 (120806668): collagen alpha-1(I) chain [K19721]
- col27a1a (120806757): collagen alpha-1(XXVII) chain A [K19721]
- col5a1 (120806774): collagen alpha-1(XI) chain isoform X1 [K19721]
- pdlim7 (120785615): PDZ and LIM domain protein 7 isoform X1 [K19867]
- ldb3b (120794487): LIM domain-binding protein 3b isoform X1 [K19867]
- ldb3a (120796686): LIM domain-binding protein 3a isoform X1 [K19867]
- pdlim5a (120804858): PDZ and LIM domain protein 5a isoform X1 [K19867]
- pdlim5b (120806188): PDZ and LIM domain protein 5b isoform X1 [K19867]
- myot (120785031): myotilin [K19875]
- zmp:0000000930 (120783952): LOW QUALITY PROTEIN: uncharacterized protein zmp:0000000930 [K19879]
- 120806063: telethonin [K19879]
- actn2b (120796404): alpha-actinin-2b [K21073]
- actn3b (120797164): alpha-actinin-3b isoform X1 [K21073]
- 120794517: ankyrin repeat domain-containing protein 1 [K21433]
- ankrd1a (120796736): ankyrin repeat domain-containing protein 1 [K21433]
- 120796689: ankyrin repeat domain-containing protein 2 [K21434]
- syne3 (120795715): nesprin-3 [K21761]
- mypn (120796286): myopalladin [K22028]
- lmod2a (120792917): leiomodin [K22030]
- lmod2b (120802698): leiomodin [K22030]
- lmod3 (120804425): leiomodin [K22030]
- lmod1b (120807163): leiomodin [K22030]
- sspn (120793782): sarcospan [K22194]
- fbn3 (120790769): fibrillin-2b [K23342]
- pdlim1 (120796561): PDZ and LIM domain protein 1 [K23353]
- 120800748: PDZ and LIM domain protein 3-like [K23353]
- pdlim4 (120802320): PDZ and LIM domain protein 4 isoform X1 [K23353]
- pdlim2 (120805570): PDZ and LIM domain protein 2 isoform X1 [K23353]
- sptbn2 (120802304): spectrin beta, non-erythrocytic 2 [K23932]
- fmnl1a (120785537): formic-like protein [K23957]
- fmnl2b (120787437): formic-like protein [K23957]
- fmnl1b (120794027): formic-like protein [K23957]
- fmnl2a (120801046): formic-like protein [K23957]
- fmnl3 (120803538): formic-like protein [K23957]
- 120788618: inverted formin-2-like isoform X1 [K23958]
- snta1 (120783482): alpha-syntrophin [K24063]
- sntb1 (120784579): beta-syntrophin [K24064]
- sntb2 (120793005): beta-syntrophin [K24064]
- 120797393: synaptopodin-2 isoform X1 [K24066]
- 120783585: myosin heavy chain, fast skeletal muscle-like [K24220]
- 120794718: myosin-4-like [K24220]
- 120807522: myosin heavy chain, fast skeletal muscle-like isoform X1 [K24220]
- fhl3a (120784606): four and a half LIM domains protein 3 [K24414]
- 120786845: four and a half LIM domains protein 3-like [K24414]
- 120794230: nebulin-related-anchoring protein isoform X1 [K24421]
- mybphb (120783063): myosin binding protein Hb [K24494]
- mybpha (120803497): myosin binding protein Ha isoform X1 [K24494]
- myom3 (120784294): myomesin-3 [K24495]
- myom1b (120789669): M-protein, striated muscle isoform X1 [K24495]
- myom2b (120792318): myomesin-2 [K24495]
- myom1a (120798664): myomesin 1a (skelemin) isoform X1 [K24495]
- myom2a (120800053): myomesin-2 isoform X1 [K24495]
- nebl (120789867): nebulette [K25865]
- dtna (120798645): dystrobrevin alpha [K26998]
- sgce (120786119): epsilon-sarcoglycan [K27061]
- 120800623: zeta-sarcoglycan isoform X1 [K27062]
- xirp2a (120798046): xin actin-binding repeat-containing protein [K27381]
- xirp1 (120799176): xin actin-binding repeat-containing protein [K27381]
- xirp2b (120801825): xin actin-binding repeat-containing protein [K27381]
- ckmb (120791892): creatine kinase M-type [K27382; EC 2.7.3.2]
- zgc:172076 (120799799): creatine kinase M-type [K27382; EC 2.7.3.2]
- ckma (120802469): creatine kinase M-type [K27382; EC 2.7.3.2]
- 120807288: transmembrane protein 43 [K27488]
